Organism: Caballeronia arationis. Proteins placed by automatic annotation (unreviewed entries).

Sub-pathway: formate from formaldehyde (H(4)MPT route)
Step 3 of 5: methenyltetrahydromethanopterin cyclohydrolase (EC 3.5.4.27). Genes: mch (SAMN05446927_2085, A0A7Z7I482)
  5,10-methenyl-5,6,7,8-tetrahydromethanopterin + H2O = N(5)-formyl-5,6,7,8-tetrahydromethanopterin + H(+) [RHEA:19053]
Step 4 of 5: formylmethanofuran--tetrahydromethanopterin N-formyltransferase (EC 2.3.1.101). Genes: ffsA (SAMN05446927_2110, A0A7Z7N1W5)
  N-formylmethanofuran + 5,6,7,8-tetrahydromethanopterin + H(+) = N(5)-formyl-5,6,7,8-tetrahydromethanopterin + methanofuran [RHEA:18061]

Pathway: formaldehyde degradation (one-carbon metabolism) in Caballeronia arationis.
